Mannheimia haemolytica 1561

Carbohydrate-active enzymes of this genome, by CAZy family (locus or protein name [GenBank protein]).
Taxonomy ID: 75985
Lineage: cellular organisms; Bacteria; Pseudomonadati; Pseudomonadota; Gammaproteobacteria; Pasteurellales; Pasteurellaceae; Mannheimia
Glycoside Hydrolases (GH) in 23 proteins; GlycosylTransferases (GT) in 36 proteins; Carbohydrate Esterases (CE) in 2 proteins; Carbohydrate-Binding Modules (CBM) in 6 proteins

GH2 (1): BG579_11775 [QEB36902.1]
GH3 (1): BG579_03850 [QEB35457.1]
GH13 (1): BG579_10280 (MalS) [QEB36628.1]
GH23 (3): BG579_07335 [QEB36092.1]; BG579_00730 [QEB34879.1]; BG579_11225 [QEB36799.1]
GH24 (3): BG579_06450 [QEB35928.1]; BG579_07770 [QEB36174.1]; BG579_08100 [QEB36235.1]
GH29 (1): BG579_01185 [QEB34958.1]
GH32 (1): BG579_02010 [QEB35111.1]
GH33 (1): BG579_06090 [QEB35864.1]
GH77 (2): BG579_03375 [QEB35363.1]; BG579_10295 [QEB36631.1]
GH102 (1): BG579_05400 [QEB35740.1]
GH103 (1): BG579_07290 (fragment) [QEB36084.1]
GH108 (2): BG579_02925 [QEB35278.1]; BG579_12165 [QEB36978.1]
GHnc (3): BG579_04725 (fragment) [QEB35619.1]; BG579_05515 [QEB35759.1]; BG579_12380 [QEB37017.1]
GT2 (4): BG579_02080 [QEB35123.1]; BG579_09645 [QEB36510.1]; BG579_09650 [QEB36511.1]; BG579_05365 [QEB35734.1]
GT5 (1): BG579_05155 [QEB37258.1]
GT8 (2): BG579_01405 (fragment) [QEB34998.1]; BG579_01560 [QEB35025.1]
GT9 (5): BG579_11540 [QEB36855.1]; BG579_10065 [QEB36587.1]; BG579_04160 [QEB35518.1]; BG579_11545 [QEB36856.1]; BG579_05370 [QEB35735.1]
GT19 (1): BG579_12575 [QEB37047.1]
GT25 (2): BG579_03965 [QEB35480.1]; BG579_09660 [QEB36513.1]
GT26 (1): BG579_12630 [QEB37050.1]
GT28 (1): BG579_11155 [QEB36790.1]
GT30 (1): BG579_09490 [QEB36480.1]
GT32 (1): BG579_01260 [QEB34973.1]
GT35 (3): BG579_05160 (fragment) [QEB35697.1]; BG579_05165 (fragment) [QEB35698.1]; BG579_10290 [QEB36630.1]
GT41 (1): BG579_12750 [QEB37072.1]
GT51 (3): BG579_09925 [QEB36561.1]; BG579_11785 [QEB36904.1]; BG579_08325 [QEB36274.1]
GT52 (2): BG579_02070 [QEB35121.1]; BG579_09665 [QEB36514.1]
GT56 (1): BG579_12640 [QEB37052.1]
GT107+GT107 (1): BG579_13555 [QEB37208.1]
GT119 (2): BG579_13310 [QEB37171.1]; BG579_11150 [QEB36789.1]
GT120 (1): BG579_12635 [QEB37051.1]
GT121 (1): BG579_02105 [QEB35127.1]
GT129 (1): BG579_09655 [QEB36512.1]
GTnc (1): BG579_04155 [QEB35517.1]
CE9 (1): BG579_02365 [QEB35178.1]
CE11 (1): BG579_11185 [QEB36796.1]
CBM48+GH13 (2): BG579_05145 [QEB35695.1]; BG579_05140 [QEB35694.1]
CBM50 (4): BG579_11645 [QEB36876.1]; BG579_11255 [QEB36802.1]; BG579_11655 [QEB36878.1]; BG579_09470 [QEB36476.1]